One subsystem of EMBL GEMs Thermosipho affectus ik275mar, a genome-scale metabolic model of Thermosipho affectus ik275mar: 91 reactions and 11 genes.
The model file names no subsystems; reactions are grouped by the subsystem or pathway that their identifiers have in BiGG, VMH, KEGG or MetaCyc, so a group may be only a fragment of its pathway.

1. Acyl-(acyl carrier protein):phosphate acyltransferase (C12:0)
   Dodecanoyl-ACP (n-C12:0ACP) + H+ + Phosphate => Acyl carrier protein + Dodecanoly-phosphate (n-C12:0)  (cytosol)
   Genes: WP_077198024.1

2. Acyl-phosphate:glycerol-3-phosphate acyltransferase (C12:0)
   Dodecanoly-phosphate (n-C12:0) + Glycerol 3-phosphate => 1-dodecanoyl-sn-glycerol 3-phosphate + H+ + Phosphate  (cytosol)
   Genes: WP_075665913.1

3. 1-tetradecanoyl-sn-glycerol 3-phosphate O-acyltransferase (n-C12:0), EC 2.3.1.51
   1-dodecanoyl-sn-glycerol 3-phosphate + Dodecanoyl-ACP (n-C12:0ACP) => Acyl carrier protein + 1,2-didodecanoyl-sn-glycerol 3-phosphate  (cytosol)

4. CDP-diacylglycerol synthetase (n-C12:0), EC 2.7.7.41
   CTP + H+ + 1,2-didodecanoyl-sn-glycerol 3-phosphate => CDP-1,2-didodecanoylglycerol + Diphosphate  (cytosol)
   Genes: WP_075666479.1

5. Phosphatidylglycerol synthase (n-C12:0), EC 2.7.8.5
   CDP-1,2-didodecanoylglycerol + Glycerol 3-phosphate => CMP + H+ + Phosphatidylglycerophosphate (didodecanoyl, n-C12:0)  (cytosol)
   Genes: WP_077198473.1

6. Phosphatidylglycerol phosphate phosphatase (n-C14:0), EC 3.1.3.27
   H2O + Phosphatidylglycerophosphate (didodecanoyl, n-C12:0) => Phosphatidylglycerol (didodecanoyl, n-C12:0) + Phosphate  (cytosol)

7. Phosphatidylserine syntase (n-C12:0), EC 2.7.8.8
   CDP-1,2-didodecanoylglycerol + L-Serine => CMP + H+ + Phosphatidylserine (didodecanoyl, n-C12:0)  (cytosol)

8. Phosphatidylserine decarboxylase (n-C12:0), EC 4.1.1.65
   H+ + Phosphatidylserine (didodecanoyl, n-C12:0) => CO2 + Phosphatidylethanolamine (didodecanoyl, n-C12:0)  (cytosol)

9. Acyl-(acyl carrier protein):phosphate acyltransferase (C14:0)
   H+ + Myristoyl-ACP (n-C14:0ACP) + Phosphate => Acyl carrier protein + Tetradecanoyl-phosphate (n-C14:0)  (cytosol)
   Genes: WP_077198024.1

10. Acyl-phosphate:glycerol-3-phosphate acyltransferase (C14:0)
   Glycerol 3-phosphate + Tetradecanoyl-phosphate (n-C14:0) => 1-tetradecanoyl-sn-glycerol 3-phosphate + H+ + Phosphate  (cytosol)
   Genes: WP_075665913.1

11. 1-tetradecanoyl-sn-glycerol 3-phosphate O-acyltransferase (n-C14:0), EC 2.3.1.51
   1-tetradecanoyl-sn-glycerol 3-phosphate + Myristoyl-ACP (n-C14:0ACP) => Acyl carrier protein + 1,2-ditetradecanoyl-sn-glycerol 3-phosphate  (cytosol)

12. CDP-diacylglycerol synthetase (n-C14:0), EC 2.7.7.41
   CTP + H+ + 1,2-ditetradecanoyl-sn-glycerol 3-phosphate => CDP-1,2-ditetradecanoylglycerol + Diphosphate  (cytosol)
   Genes: WP_075666479.1

13. Phosphatidylglycerol synthase (n-C14:0)
   CDP-1,2-ditetradecanoylglycerol + Glycerol 3-phosphate => CMP + H+ + Phosphatidylglycerophosphate (ditetradecanoyl, n-C14:0)  (cytosol)
   Genes: WP_077198473.1

14. Phosphatidylglycerol phosphate phosphatase (n-C14:0)
   H2O + Phosphatidylglycerophosphate (ditetradecanoyl, n-C14:0) => Phosphatidylglycerol (ditetradecanoyl, n-C14:0) + Phosphate  (cytosol)

15. Phosphatidylserine syntase (n-C14:0)
   CDP-1,2-ditetradecanoylglycerol + L-Serine => CMP + H+ + Phosphatidylserine (ditetradecanoyl, n-C14:0)  (cytosol)

16. Phosphatidylserine decarboxylase (n-C14:0)
   H+ + Phosphatidylserine (ditetradecanoyl, n-C14:0) => CO2 + Phosphatidylethanolamine (ditetradecanoyl, n-C14:0)  (cytosol)

17. Acyl-(acyl carrier protein):phosphate acyltransferase (C14:1)
   H+ + Phosphate + Cis-tetradec-7-enoyl-[acyl-carrier protein] (n-C14:1) => Acyl carrier protein + Tetradecanoyl-phosphate (n-C14:1)  (cytosol)
   Genes: WP_077198024.1

18. Acylphosphatase (C14:1)
   H2O + Tetradecanoyl-phosphate (n-C14:1) => 2 H+ + Phosphate + Tetradecenoate (n-C14:1)  (cytosol)

19. 2-acyl-glycerophospho-ethanolamine acyltransferase (n-C14:1)
   2-Acyl-sn-glycero-3-phosphoethanolamine (n-C14:1) + ATP + Tetradecenoate (n-C14:1) => AMP + Phosphatidylethanolamine (ditetradec-7-enoyl, n-C14:1) + Diphosphate  (cytosol)

20. Acyl-(acyl carrier protein):phosphate acyltransferase (C16:0)
   H+ + Palmitoyl-ACP (n-C16:0ACP) + Phosphate => Acyl carrier protein + Hexadecanoyl-phosphate (n-C16:0)  (cytosol)
   Genes: WP_077198024.1

21. Acyl-phosphate:glycerol-3-phosphate acyltransferase (C16:0)
   Glycerol 3-phosphate + Hexadecanoyl-phosphate (n-C16:0) => 1-hexadecanoyl-sn-glycerol 3-phosphate + H+ + Phosphate  (cytosol)
   Genes: WP_075665913.1

22. 1-hexadecanoyl-sn-glycerol 3-phosphate O-acyltransferase (n-C16:0), EC 2.3.1.51
   1-hexadecanoyl-sn-glycerol 3-phosphate + Palmitoyl-ACP (n-C16:0ACP) => Acyl carrier protein + 1,2-dihexadecanoyl-sn-glycerol 3-phosphate  (cytosol)
   Genes: WP_077197878.1

23. CDP-diacylglycerol synthetase (n-C16:0), EC 2.7.7.41
   CTP + H+ + 1,2-dihexadecanoyl-sn-glycerol 3-phosphate => CDP-1,2-dihexadecanoylglycerol + Diphosphate  (cytosol)
   Genes: WP_075666479.1 or WP_077198539.1

24. Phosphatidylglycerol synthase (n-C16:0), EC 2.7.8.5
   CDP-1,2-dihexadecanoylglycerol + Glycerol 3-phosphate => CMP + H+ + Phosphatidylglycerophosphate (dihexadecanoyl, n-C16:0)  (cytosol)
   Genes: WP_077198473.1

25. Phosphatidylglycerol phosphate phosphatase (n-C16:0), EC 3.1.3.27
   H2O + Phosphatidylglycerophosphate (dihexadecanoyl, n-C16:0) => Phosphatidylglycerol (dihexadecanoyl, n-C16:0) + Phosphate  (cytosol)

26. Phosphatidate phosphatase (n-C16:0), EC 3.1.3.4
   H2O + 1,2-dihexadecanoyl-sn-glycerol 3-phosphate => 1,2-Diacyl-sn-glycerol (dihexadecanoyl, n-C16:0) + Phosphate  (cytosol)

27. Diacylglycerol kinase (n-C16:0), EC 2.7.1.107
   1,2-Diacyl-sn-glycerol (dihexadecanoyl, n-C16:0) + ATP => ADP + H+ + 1,2-dihexadecanoyl-sn-glycerol 3-phosphate  (cytosol)
   Genes: WP_075665094.1

28. Acyl-(acyl carrier protein):phosphate acyltransferase (C16:1)
   H+ + Cis-hexadec-9-enoyl-[acyl-carrier protein] (n-C16:1) + Phosphate => Acyl carrier protein + Hexadecanoyl-phosphate (n-C16:1)  (cytosol)
   Genes: WP_077198024.1

29. Acyl-phosphate:glycerol-3-phosphate acyltransferase (C16:1)
   Glycerol 3-phosphate + Hexadecanoyl-phosphate (n-C16:1) => 1-hexadec-9-enoyl-sn-glycerol 3-phosphate + H+ + Phosphate  (cytosol)
   Genes: WP_075665913.1

30. 1-hexadec-7-enoyl-sn-glycerol 3-phosphate O-acyltransferase (n-C16:1), EC 2.3.1.51
   1-hexadec-9-enoyl-sn-glycerol 3-phosphate + Cis-hexadec-9-enoyl-[acyl-carrier protein] (n-C16:1) => Acyl carrier protein + 1,2-dihexadec-9-enoyl-sn-glycerol 3-phosphate  (cytosol)

31. CDP-diacylglycerol synthetase (n-C16:1), EC 2.7.7.41
   CTP + H+ + 1,2-dihexadec-9-enoyl-sn-glycerol 3-phosphate => CDP-1,2-dihexadec-9-enoylglycerol + Diphosphate  (cytosol)
   Genes: WP_075666479.1

32. Phosphatidylglycerol synthase (n-C16:1), EC 2.7.8.5
   CDP-1,2-dihexadec-9-enoylglycerol + Glycerol 3-phosphate => CMP + H+ + Phosphatidylglycerophosphate (dihexadec-9-enoyl, n-C16:1)  (cytosol)
   Genes: WP_077198473.1

33. Acyl-(acyl carrier protein):phosphate acyltransferase (C18:0)
   H+ + Octadecanoyl-ACP (n-C18:0ACP) + Phosphate => Acyl carrier protein + Octadecanoyl-phosphate (n-C18:0)  (cytosol)
   Genes: WP_077198024.1

34. Acyl-phosphate:glycerol-3-phosphate acyltransferase (C18:0)
   Glycerol 3-phosphate + Octadecanoyl-phosphate (n-C18:0) => 1-octadecanoyl-sn-glycerol 3-phosphate + H+ + Phosphate  (cytosol)
   Genes: WP_075665913.1

35. 1-octadecanoyl-sn-glycerol 3-phosphate O-acyltransferase (n-C18:0), EC 2.3.1.51
   1-octadecanoyl-sn-glycerol 3-phosphate + Octadecanoyl-ACP (n-C18:0ACP) => Acyl carrier protein + 1,2-dioctadecanoyl-sn-glycerol 3-phosphate  (cytosol)

36. CDP-diacylglycerol synthetase (n-C18:0), EC 2.7.7.41
   CTP + H+ + 1,2-dioctadecanoyl-sn-glycerol 3-phosphate => CDP-1,2-dioctadecanoylglycerol + Diphosphate  (cytosol)
   Genes: WP_075666479.1

37. Phosphatidylglycerol synthase (n-C18:0), EC 2.7.8.5
   CDP-1,2-dioctadecanoylglycerol + Glycerol 3-phosphate => CMP + H+ + Phosphatidylglycerophosphate (dioctadecanoyl, n-C18:0)  (cytosol)
   Genes: WP_077198473.1

38. Phosphatidylserine syntase (n-C18:0), EC 2.7.8.8
   CDP-1,2-dioctadecanoylglycerol + L-Serine => CMP + H+ + Phosphatidylserine (dioctadecanoyl, n-C18:0)  (cytosol)

39. Phosphatidylserine decarboxylase (n-C18:0), EC 4.1.1.65
   H+ + Phosphatidylserine (dioctadecanoyl, n-C18:0) => CO2 + Phosphatidylethanolamine (dioctadecanoyl, n-C18:0)  (cytosol)

40. Acyl-(acyl carrier protein):phosphate acyltransferase (C18:1)
   H+ + Cis-octadec-11-enoyl-[acyl-carrier protein] (n-C18:1) + Phosphate => Acyl carrier protein + Octadecanoyl-phosphate (n-C18:1)  (cytosol)
   Genes: WP_077198024.1

41. Acyl-phosphate:glycerol-3-phosphate acyltransferase (C18:1)
   Glycerol 3-phosphate + Octadecanoyl-phosphate (n-C18:1) => 1-octadec-11-enoyl-sn-glycerol 3-phosphate + H+ + Phosphate  (cytosol)
   Genes: WP_075665913.1

42. 1-octadec-7-enoyl-sn-glycerol 3-phosphate O-acyltransferase (n-C18:1), EC 2.3.1.51
   1-octadec-11-enoyl-sn-glycerol 3-phosphate + Cis-octadec-11-enoyl-[acyl-carrier protein] (n-C18:1) => Acyl carrier protein + 1,2-dioctadec-11-enoyl-sn-glycerol 3-phosphate  (cytosol)

43. CDP-diacylglycerol synthetase (n-C18:1), EC 2.7.7.41
   CTP + H+ + 1,2-dioctadec-11-enoyl-sn-glycerol 3-phosphate => CDP-1,2-dioctadec-11-enoylglycerol + Diphosphate  (cytosol)
   Genes: WP_075666479.1

44. Phosphatidylglycerol synthase (n-C18:1), EC 2.7.8.5
   CDP-1,2-dioctadec-11-enoylglycerol + Glycerol 3-phosphate => CMP + H+ + Phosphatidylglycerophosphate (dioctadec-11-enoyl, n-C18:1)  (cytosol)
   Genes: WP_077198473.1

45. Phosphatidylglycerol phosphate phosphatase (n-C18:1), EC 3.1.3.27
   H2O + Phosphatidylglycerophosphate (dioctadec-11-enoyl, n-C18:1) => Phosphatidylglycerol (dioctadec-11-enoyl, n-C18:1) + Phosphate  (cytosol)

46. Phosphatidylserine syntase (n-C18:1), EC 2.7.8.8
   CDP-1,2-dioctadec-11-enoylglycerol + L-Serine => CMP + H+ + Phosphatidylserine (dioctadec-11-enoyl, n-C18:1)  (cytosol)

47. Phosphatidylserine decarboxylase (n-C18:1), EC 4.1.1.65
   H+ + Phosphatidylserine (dioctadec-11-enoyl, n-C18:1) => CO2 + Phosphatidylethanolamine (dioctadec-11-enoyl, n-C18:1)  (cytosol)

48. Diacylglycerol kinase (n-C12:0)
   1,2-Diacyl-sn-glycerol (didodecanoyl, n-C12:0) + ATP => ADP + H+ + 1,2-didodecanoyl-sn-glycerol 3-phosphate  (cytosol)
   Genes: WP_075665094.1

49. Diacylglycerol kinase (n-C18:1)
   1,2-Diacyl-sn-glycerol (dioctadec-11-enoyl, n-C18:1) + ATP => ADP + H+ + 1,2-dioctadec-11-enoyl-sn-glycerol 3-phosphate  (cytosol)
   Genes: WP_075665094.1

50. Lysophospholipase L2 (2-acylglycerophosphotidate, n-C12:0), EC 3.1.1.5
   2-dodecanoyl-sn-glycerol 3-phosphate + H2O => Dodecanoate (n-C12:0) + Glycerol 3-phosphate + 2 H+  (cytosol)

51. Glycerol-3-phosphate acyltransferase (C12:0), EC 2.3.1.15
   Dodecanoyl-ACP (n-C12:0ACP) + Glycerol 3-phosphate => 1-dodecanoyl-sn-glycerol 3-phosphate + Acyl carrier protein  (cytosol)
   Genes: WP_077198024.1

52. Glycerol-3-phosphate acyltransferase (C14:0), EC 2.3.1.15
   Glycerol 3-phosphate + Myristoyl-ACP (n-C14:0ACP) => 1-tetradecanoyl-sn-glycerol 3-phosphate + Acyl carrier protein  (cytosol)
   Genes: WP_077198024.1

53. Glycerol-3-phosphate acyltransferase (C16:0), EC 2.3.1.15
   Glycerol 3-phosphate + Palmitoyl-ACP (n-C16:0ACP) => 1-hexadecanoyl-sn-glycerol 3-phosphate + Acyl carrier protein  (cytosol)
   Genes: WP_077198024.1

54. Glycerol-3-phosphate acyltransferase (C16:1), EC 2.3.1.15
   Glycerol 3-phosphate + Cis-hexadec-9-enoyl-[acyl-carrier protein] (n-C16:1) => 1-hexadec-9-enoyl-sn-glycerol 3-phosphate + Acyl carrier protein  (cytosol)
   Genes: WP_077198024.1

55. Glycerol-3-phosphate acyltransferase (C18:0), EC 2.3.1.15
   Glycerol 3-phosphate + Octadecanoyl-ACP (n-C18:0ACP) => 1-octadecanoyl-sn-glycerol 3-phosphate + Acyl carrier protein  (cytosol)
   Genes: WP_077198024.1

56. Glycerol-3-phosphate acyltransferase (C18:1), EC 2.3.1.15
   Glycerol 3-phosphate + Cis-octadec-11-enoyl-[acyl-carrier protein] (n-C18:1) => 1-octadec-11-enoyl-sn-glycerol 3-phosphate + Acyl carrier protein  (cytosol)
   Genes: WP_077198024.1

57. Glycerol-3-phosphate dehydrogenase (NAD), EC 1.1.1.94
   Glycerol 3-phosphate + Nicotinamide adenine dinucleotide <=> Dihydroxyacetone phosphate + H+ + Nicotinamide adenine dinucleotide - reduced  (cytosol)
   Genes: WP_075665110.1 or WP_077198081.1

58. Lysophospholipase L2 (2-acylglycerophosphotidate, n-C18:1)
   2-octadec-11-enoyl-sn-glycerol 3-phosphate + H2O => Glycerol 3-phosphate + 2 H+ + Octadecenoate (n-C18:1)  (cytosol)

59. Lysophospholipase L2 (2-acylglycerophosphoethanolamine, n-C12:0)
   2-Acyl-sn-glycero-3-phosphoethanolamine (n-C12:0) + H2O => Dodecanoate (n-C12:0) + Sn-Glycero-3-phosphoethanolamine + H+  (cytosol)

60. Glycerophosphodiester phosphodiesterase (Glycerophosphoethanolamine), EC 3.1.4.46
   Sn-Glycero-3-phosphoethanolamine + H2O => Ethanolamine + Glycerol 3-phosphate + H+  (cytosol)
   Genes: WP_077198696.1

61. Lysophospholipase L2 (2-acylglycerophosphoethanolamine, n-C14:0)
   2-Acyl-sn-glycero-3-phosphoethanolamine (n-C14:0) + H2O => Sn-Glycero-3-phosphoethanolamine + H+ + Tetradecanoate (n-C14:0)  (cytosol)

62. Lysophospholipase L2 (2-acylglycerophosphoethanolamine, n-C18:0), EC 3.1.1.5
   2-Acyl-sn-glycero-3-phosphoethanolamine (n-C18:0) + H2O => Sn-Glycero-3-phosphoethanolamine + H+ + Octadecanoate (n-C18:0)  (cytosol)
   Genes: WP_075665460.1

63. 2-acyl-glycerophospho-glycerol acyltransferase (n-C18:0)
   2-Acyl-sn-glycero-3-phosphoglycerol (n-C18:0) + ATP + Octadecanoate (n-C18:0) => AMP + Phosphatidylglycerol (dioctadecanoyl, n-C18:0) + Diphosphate  (cytosol)

64. Lysophospholipase L2 (2-acylglycerophosphoethanolamine, n-C18:1)
   2-Acyl-sn-glycero-3-phosphoethanolamine (n-C18:1) + H2O => Sn-Glycero-3-phosphoethanolamine + H+ + Octadecenoate (n-C18:1)  (cytosol)

65. Lysophospholipase L2 (2-acylglycerophosphoglycerol, n-C14:0)
   2-Acyl-sn-glycero-3-phosphoglycerol (n-C14:0) + H2O => Glycerophosphoglycerol + H+ + Tetradecanoate (n-C14:0)  (cytosol)

66. Glycerophosphodiester phosphodiesterase (Glycerophosphoglycerol), EC 3.1.4.46
   Glycerophosphoglycerol + H2O => Glycerol + Glycerol 3-phosphate + H+  (cytosol)

67. Lysophospholipase L2 (2-acylglycerophosphoglycerol, n-C16:0)
   2-Acyl-sn-glycero-3-phosphoglycerol (n-C16:0) + H2O => Glycerophosphoglycerol + H+ + Hexadecanoate (n-C16:0)  (cytosol)

68. Lysophospholipase L2 (2-acylglycerophosphoglycerol, n-C16:1)
   2-Acyl-sn-glycero-3-phosphoglycerol (n-C16:1) + H2O => Glycerophosphoglycerol + H+ + Hexadecenoate (n-C16:1)  (cytosol)

69. Lysophospholipase L2 (2-acylglycerophosphoglycerol, n-C18:0)
   2-Acyl-sn-glycero-3-phosphoglycerol (n-C18:0) + H2O => Glycerophosphoglycerol + H+ + Octadecanoate (n-C18:0)  (cytosol)

70. Phosphatidylglycerol phosphate phosphatase (periplasm, n-C14:0), EC 3.1.3.27
   H2O + Phosphatidylglycerophosphate (didodecanoyl, n-C12:0) => Phosphatidylglycerol (didodecanoyl, n-C12:0) + Phosphate  (periplasm)

71. Cardiolipin synthase (periplasmic, n-C12:0)
   2 Phosphatidylglycerol (didodecanoyl, n-C12:0) <=> Cardiolipin (tetradodecanoyl, n-C12:0) + Glycerol  (periplasm)

72. Cardiolipin hydrolase (periplasm, n-C12:0)
   Cardiolipin (tetradodecanoyl, n-C12:0) + H2O => H+ + 1,2-didodecanoyl-sn-glycerol 3-phosphate + Phosphatidylglycerol (didodecanoyl, n-C12:0)  (periplasm)

73. Phosphatidate phosphatase (periplasmic, n-C12:0)
   H2O + 1,2-didodecanoyl-sn-glycerol 3-phosphate => 1,2-Diacyl-sn-glycerol (didodecanoyl, n-C12:0) + Phosphate  (periplasm)

74. Phospholipase A1 (phosphatidate, n-C12:0) (periplasm), EC 3.1.1.32
   H2O + 1,2-didodecanoyl-sn-glycerol 3-phosphate => 2-dodecanoyl-sn-glycerol 3-phosphate + Dodecanoate (n-C12:0)  (periplasm)

75. Cardiolipin synthase (periplasmic, n-C18:1)
   2 Phosphatidylglycerol (dioctadec-11-enoyl, n-C18:1) <=> Cardiolipin (tetraoctadec-11-enoyl, n-C18:1) + Glycerol  (periplasm)

76. Cardiolipin hydrolase (periplasm, n-C18:1)
   Cardiolipin (tetraoctadec-11-enoyl, n-C18:1) + H2O => H+ + 1,2-dioctadec-11-enoyl-sn-glycerol 3-phosphate + Phosphatidylglycerol (dioctadec-11-enoyl, n-C18:1)  (periplasm)

77. Phosphatidate phosphatase (periplasmic, n-C18:1)
   H2O + 1,2-dioctadec-11-enoyl-sn-glycerol 3-phosphate => 1,2-Diacyl-sn-glycerol (dioctadec-11-enoyl, n-C18:1) + Phosphate  (periplasm)

78. Phospholipase A1 (phosphatidate, n-C18:1) (periplasm)
   H2O + 1,2-dioctadec-11-enoyl-sn-glycerol 3-phosphate => 2-octadec-11-enoyl-sn-glycerol 3-phosphate + Octadecenoate (n-C18:1)  (periplasm)

79. Phosphatidylglycerol phosphate phosphatase (periplasm, n-C16:0), EC 3.1.3.27
   H2O + Phosphatidylglycerophosphate (dihexadecanoyl, n-C16:0) => Phosphatidylglycerol (dihexadecanoyl, n-C16:0) + Phosphate  (periplasm)

80. Phospholipase A1 (phosphatidylglycerol, n-C16:0) (periplasm)
   H2O + Phosphatidylglycerol (dihexadecanoyl, n-C16:0) => 2-Acyl-sn-glycero-3-phosphoglycerol (n-C16:0) + H+ + Hexadecanoate (n-C16:0)  (periplasm)

81. Phosphatidylglycerol phosphate phosphatase (periplasm, n-C16:1), EC 3.1.3.27
   H2O + Phosphatidylglycerophosphate (dihexadec-9-enoyl, n-C16:1) => Phosphatidylglycerol (dihexadec-9-enoyl, n-C16:1) + Phosphate  (periplasm)

82. Phospholipase A1 (phosphatidylglycerol, n-C16:1) (periplasm)
   H2O + Phosphatidylglycerol (dihexadec-9-enoyl, n-C16:1) => 2-Acyl-sn-glycero-3-phosphoglycerol (n-C16:1) + H+ + Hexadecenoate (n-C16:1)  (periplasm)

83. Phosphatidylglycerol phosphate phosphatase (periplasm, n-C18:0), EC 3.1.3.27
   H2O + Phosphatidylglycerophosphate (dioctadecanoyl, n-C18:0) => Phosphatidylglycerol (dioctadecanoyl, n-C18:0) + Phosphate  (periplasm)

84. Phospholipase A1 (phosphatidylglycerol, n-C18:0) (periplasm)
   H2O + Phosphatidylglycerol (dioctadecanoyl, n-C18:0) => 2-Acyl-sn-glycero-3-phosphoglycerol (n-C18:0) + H+ + Octadecanoate (n-C18:0)  (periplasm)

85. Phosphatidylglycerol phosphate phosphatase (periplasm, n-C18:1), EC 3.1.3.27
   H2O + Phosphatidylglycerophosphate (dioctadec-11-enoyl, n-C18:1) => Phosphatidylglycerol (dioctadec-11-enoyl, n-C18:1) + Phosphate  (periplasm)

86. Phospholipase A1 (phosphatidylethanolamine, n-C12:0) (periplasm)
   H2O + Phosphatidylethanolamine (didodecanoyl, n-C12:0) => 2-Acyl-sn-glycero-3-phosphoethanolamine (n-C12:0) + Dodecanoate (n-C12:0) + H+  (periplasm)

87. Phospholipase A1 (phosphatidylethanolamine, n-C14:0) (periplasm)
   H2O + Phosphatidylethanolamine (ditetradecanoyl, n-C14:0) => 2-Acyl-sn-glycero-3-phosphoethanolamine (n-C14:0) + H+ + Tetradecanoate (n-C14:0)  (periplasm)

88. Phospholipase A1 (phosphatidylethanolamine, n-C14:1) (periplasm)
   H2O + Phosphatidylethanolamine (ditetradec-7-enoyl, n-C14:1) => 2-Acyl-sn-glycero-3-phosphoethanolamine (n-C14:1) + H+ + Tetradecenoate (n-C14:1)  (periplasm)

89. Phospholipase A1 (phosphatidylethanolamine, n-C18:0) (periplasm), EC 3.1.1.32
   H2O + Phosphatidylethanolamine (dioctadecanoyl, n-C18:0) => 2-Acyl-sn-glycero-3-phosphoethanolamine (n-C18:0) + H+ + Octadecanoate (n-C18:0)  (periplasm)

90. Phospholipase A1 (phosphatidylethanolamine, n-C18:1) (periplasm)
   H2O + Phosphatidylethanolamine (dioctadec-11-enoyl, n-C18:1) => 2-Acyl-sn-glycero-3-phosphoethanolamine (n-C18:1) + H+ + Octadecenoate (n-C18:1)  (periplasm)

91. Phospholipase A1 (phosphatidylglycerol, n-C14:0) (periplasm)
   H2O + Phosphatidylglycerol (ditetradecanoyl, n-C14:0) => 2-Acyl-sn-glycero-3-phosphoglycerol (n-C14:0) + H+ + Tetradecanoate (n-C14:0)  (periplasm)

Genes: WP_077198024.1, WP_077197878.1, WP_075665913.1, WP_075665094.1, WP_075666479.1, WP_077198539.1, WP_075665110.1, WP_077198081.1, WP_077198696.1, WP_075665460.1, WP_077198473.1

Subsystem: Glycerophospholipid metabolism